One subsystem of AGORA2 Paeniclostridium sordellii W2945, a genome-scale metabolic model of Paeniclostridium sordellii W2945, version 2.01: 11 reactions and 11 genes.
Reactions are grouped by the subsystem they have in other AGORA2 strains.

1. aspartate-semialdehyde dehydrogenase, EC 1.2.1.11
   L-Aspartate 4-semialdehyde + NADP+ + phosphate ⇌ 4-Phospho-L-aspartate + H+ + NADPH  (cytoplasm)
   Genes: Paeniclostridium_sordellii_W2945__.RAST.CDS.519

2. aspartate kinase, EC 2.7.2.4
   L-aspartate + ATP ⇌ 4-Phospho-L-aspartate + ADP  (cytoplasm)
   Genes: Paeniclostridium_sordellii_W2945__.RAST.CDS.379

3. Phosphoserine Phosphatase (L-Serine), EC 3.1.3.3
   H2O + O-Phospho-L-serine → phosphate + L-serine  (cytoplasm)
   Genes: Paeniclostridium_sordellii_W2945__.RAST.CDS.2483

4. Glycine Hydroxymethyltransferase, Reversible, EC 2.1.2.1
   L-serine + 5,6,7,8-Tetrahydrofolate ⇌ Glycine + H2O + 5,10-Methylenetetrahydrofolate  (cytoplasm)
   Genes: Paeniclostridium_sordellii_W2945__.RAST.CDS.3085

5. glycine-cleavage complex, EC 1.4.4.2
   Glycine + H+ + Lipoylprotein → S-Aminomethyldihydrolipoylprotein + CO2  (cytoplasm)
   Genes: Paeniclostridium_sordellii_W2945__.RAST.CDS.627 or Paeniclostridium_sordellii_W2945__.RAST.CDS.626

6. glycine cleavage complex, EC 2.1.2.10
   S-Aminomethyldihydrolipoylprotein + 5,6,7,8-Tetrahydrofolate → Dihydrolipolprotein + 5,10-Methylenetetrahydrofolate + Ammonium  (cytoplasm)
   Genes: Paeniclostridium_sordellii_W2945__.RAST.CDS.3154 and unknown gene

7. glycine-cleavage complex, EC 1.8.1.4
   Dihydrolipolprotein + NAD+ → H+ + Lipoylprotein + NADH  (cytoplasm)
   Genes: Paeniclostridium_sordellii_W2945__.RAST.CDS.3160 or (unknown gene and Paeniclostridium_sordellii_W2945__.RAST.CDS.3154) or (Paeniclostridium_sordellii_W2945__.RAST.CDS.626 and Paeniclostridium_sordellii_W2945__.RAST.CDS.3154 and Paeniclostridium_sordellii_W2945__.RAST.CDS.627)

8. glycine C-acetyltransferase, EC 2.3.1.29
   Acetyl-CoA + Glycine ⇌ L-2-amino-3-oxobutanoic acid + CoA  (cytoplasm)
   Genes: Paeniclostridium_sordellii_W2945__.RAST.CDS.3294

9. L-threonine dehydrogenase, EC 1.1.1.103
   NAD+ + L-threonine → L-2-amino-3-oxobutanoic acid + H+ + NADH  (cytoplasm)
   Genes: Paeniclostridium_sordellii_W2945__.RAST.CDS.3295

10. L-Threonine Deaminase, EC 4.3.1.19
   L-threonine → 2-Oxobutanoate + Ammonium  (cytoplasm)
   Genes: Paeniclostridium_sordellii_W2945__.RAST.CDS.150

11. 2-Oxobutanoate Dehydrogenase, Cytosolic
   2-Oxobutanoate + CoA + NAD+ → CO2 + NADH + Propanoyl-CoA  (cytoplasm)

Subsystem: Glycine, serine, alanine, and threonine metabolism